Murein Biosynthesis in Sulfuritalea hydrogenivorans sk43H DSM 22779
Subsystem of EMBL GEMs Sulfuritalea hydrogenivorans sk43H DSM 22779, a genome-scale metabolic model of Sulfuritalea hydrogenivorans sk43H DSM 22779. It holds 12 reactions and 8 genes.
The model file names no subsystems; reactions are grouped by the subsystem or pathway that their identifiers have in BiGG, VMH, KEGG or MetaCyc, so a group may be only a fragment of its pathway.

reaction | equation | compartment | EC | gene rule | PMID
MDDCP5pp: Murein D,D-carboxypeptidase (murein5p3p) (periplasm) | H2O + Two linked disacharide pentapeptide and tripeptide murein units (uncrosslinked, middle of chain) → D-Alanine + Two linked disacharide tetrapeptide and tripeptide murein units (uncrosslinked, middle of chain) | periplasm | 3.4.16.4 | WP_041096345.1 or WP_041096434.1 | -
MLDCP2Bpp: Murein L,D-carboxypeptidase (murein4p3p) (periplasm) | H2O + Two linked disacharide tetrapeptide and tripeptide murein units (uncrosslinked, middle of chain) → D-Alanine + Two linked disacharide tripeptide murein units (uncrosslinked, middle of chain) | periplasm | 3.4.17.13 | - | -
MPTG: Murein polymerizing transglycosylase | 2 Undecaprenyl-diphospho-N-acetylmuramoyl-(N-acetylglucosamine)-L-ala-D-glu-meso-2,6-diaminopimeloyl-D-ala-D-ala [cytosol] → 2 H+ [cytosol] + 2 Undecaprenyl diphosphate [cytosol] + Two linked disacharide pentapeptide murein units (uncrosslinked, middle of chain) [periplasm] | several | - | WP_041100732.1 or WP_041100959.1 or WP_084207525.1 or (WP_041097700.1 and WP_041100732.1) or (WP_041097700.1 and WP_084207525.1) | -
MCTP1App: Murein crosslinking transpeptidase 1A:(A2pm->D-ala) (periplasm) | Two linked disacharide pentapeptide murein units (uncrosslinked, middle of chain) → D-Alanine + Two disacharide linked murein units, pentapeptide crosslinked tetrapeptide (A2pm->D-ala) (middle of chain) | periplasm | - | WP_041096430.1 or WP_041100462.1 or WP_084207525.1 | -
MDDCP1pp: Murein D,D-carboxypeptidase (murein5px4p) (periplasm) | H2O + Two disacharide linked murein units, pentapeptide crosslinked tetrapeptide (A2pm->D-ala) (middle of chain) → D-Alanine + Two disacharide linked murein units, tetrapeptide corsslinked tetrapeptide (A2pm->D-ala) (middle of chain) | periplasm | 3.4.16.4 | WP_041096345.1 or WP_041096434.1 | -
MCTP1Bpp: Murein crosslinking transpeptidase 1B:(A2pm->A2pm) (periplasm) | Two linked disacharide pentapeptide murein units (uncrosslinked, middle of chain) → D-Alanyl-D-alanine + Two disacharide linked murein units, pentapeptide corsslinked tripeptide (A2pm->A2pm) (middle of chain) | periplasm | - | WP_084207525.1 | -
MDDCP3pp: Murein D,D-carboxypeptidase (murein5p5p) (periplasm) | H2O + Two linked disacharide pentapeptide murein units (uncrosslinked, middle of chain) → D-Alanine + Two linked disacharide pentapeptide and tetrapeptide murein units (uncrosslinked, middle of chain) | periplasm | 3.4.16.4 | WP_041096345.1 or WP_041096434.1 | -
MDDCP4pp: Murein D,D-carboxypeptidase (murein5p4p) (periplasm) | H2O + Two linked disacharide pentapeptide and tetrapeptide murein units (uncrosslinked, middle of chain) → D-Alanine + Two linked disacharide tetrapeptide murein units (uncrosslinked, middle of chain) | periplasm | 3.4.16.4 | WP_041096345.1 or WP_041096434.1 | -
MLDCP1Bpp: Murein L,D-carboxypeptidase (murein4p4p) (periplasm) | H2O + Two linked disacharide tetrapeptide murein units (uncrosslinked, middle of chain) → D-Alanine + Two linked disacharide tetrapeptide and tripeptide murein units (uncrosslinked, middle of chain) | periplasm | 3.4.17.13 | - | -
MPTG2: Murein polymerizing transglycosylase 2 (three linked units) | Undecaprenyl-diphospho-N-acetylmuramoyl-(N-acetylglucosamine)-L-ala-D-glu-meso-2,6-diaminopimeloyl-D-ala-D-ala [cytosol] + Two linked disacharide pentapeptide murein units (uncrosslinked, middle of chain) [periplasm] → H+ [cytosol] + Undecaprenyl diphosphate [cytosol] + Three linked disacharide pentapeptide murein units (uncrosslinked, middle of chain) [periplasm] | several | - | WP_041100732.1 or WP_041100959.1 or WP_084207525.1 or (WP_041097700.1 and WP_041100732.1) or (WP_041097700.1 and WP_084207525.1) | -
MCTP2App: Murein crosslinking transpeptidase 1A:(A2pm->D-ala) (periplasm) | Three linked disacharide pentapeptide murein units (uncrosslinked, middle of chain) → 2 D-Alanine + Three disacharide linked murein units (pentapeptide crosslinked tetrapeptide (A2pm->D-ala) tetrapeptide corsslinked tetrapeptide (A2pm->D-ala)) (middle of chain) | periplasm | - | WP_041096430.1 or WP_041100462.1 or WP_084207525.1 | -
MDDCP2pp: Murein D,D-carboxypeptidase (murein5px4px4p) (periplasm) | H2O + Three disacharide linked murein units (pentapeptide crosslinked tetrapeptide (A2pm->D-ala) tetrapeptide corsslinked tetrapeptide (A2pm->D-ala)) (middle of chain) → D-Alanine + Three disacharide linked murein units (tetrapeptide crosslinked tetrapeptide (A2pm->D-ala) & tetrapeptide corsslinked tetrapeptide (A2pm->D-ala)) (middle of chain) | periplasm | 3.4.16.4 | WP_041096345.1 or WP_041096434.1 | -

Genes: WP_041096430.1, WP_041100462.1, WP_084207525.1, WP_041096345.1, WP_041096434.1, WP_041100732.1, WP_041100959.1, WP_041097700.1